Pathway: Glycine, serine and threonine metabolism - Salinicola sp. JS01
KEGG pathway sajs00260
Organism: Salinicola sp. JS01 (Prokaryotes > Bacteria > other Gammaproteobacteria > Salinicola)
The steps and any description are KEGG's general ones. This genome's genes are matched to them by orthology.
Class: Metabolism > Amino acid metabolism

Serine is derived from 3-phospho-D-glycerate, an intermediate of glycolysis, and glycine is derived from serine. Threonine is an essential amino acid, which animals cannot synthesize. In bacteria and plants, threonine is derived from aspartate.

## Betaine degradation, bacteria, betaine => pyruvate (module M00975, complete in this genome)
(1) Betaine => N,N-Dimethylglycine. Betaine + NADH + H+ + Oxygen <=> N,N-Dimethylglycine + NAD+ + Formaldehyde + H2O (R13016, EC 1.14.13.251). Catalysed by glycine betaine monooxygenase A: QO259_04790; glycine betaine monooxygenase B: QO259_04795.
(2) N,N-Dimethylglycine => Sarcosine. N,N-Dimethylglycine + 2 Oxidized ferredoxin + H2O <=> Sarcosine + Formaldehyde + 2 Reduced ferredoxin + 2 H+ (R13028, EC 1.5.7.3). Catalysed by N,N-dimethylglycine/sarcosine dehydrogenase: dgcA (QO259_04745); N,N-dimethylglycine/sarcosine catabolism electron transfer flavoprotein subunit beta: QO259_04760.
(3) Sarcosine => Glycine. Sarcosine + H2O + Oxygen <=> Glycine + Formaldehyde + Hydrogen peroxide (R00610, EC 1.5.3.1). Catalysed by sarcosine oxidase: solA (QO259_13560); sarcosine oxidase, subunit alpha: QO259_04585, QO259_04850; sarcosine oxidase, subunit beta: QO259_04595, QO259_04840; sarcosine oxidase, subunit delta: QO259_04590, QO259_04845; sarcosine oxidase, subunit gamma: QO259_04580, QO259_04855. Alternatively: Sarcosine + Tetrahydrofolate + Oxygen <=> Glycine + 5,10-Methylenetetrahydrofolate + Hydrogen peroxide (R12967, EC 1.5.3.24). Catalysed by sarcosine oxidase, subunit alpha: QO259_04585, QO259_04850; sarcosine oxidase, subunit beta: QO259_04595, QO259_04840; sarcosine oxidase, subunit delta: QO259_04590, QO259_04845; sarcosine oxidase, subunit gamma: QO259_04580, QO259_04855. Alternatively: Sarcosine + 2 Oxidized ferredoxin + H2O <=> Glycine + Formaldehyde + 2 Reduced ferredoxin + 2 H+ (R13029, EC 1.5.7.3). Catalysed by N,N-dimethylglycine/sarcosine dehydrogenase: dgcA; N,N-dimethylglycine/sarcosine catabolism electron transfer flavoprotein subunit beta: QO259_04760.
(4) Glycine <=> L-Serine. 5,10-Methylenetetrahydrofolate + Glycine + H2O <=> Tetrahydrofolate + L-Serine (R00945, EC 2.1.2.1). Catalysed by glycine hydroxymethyltransferase: glyA (QO259_03750).
(5) L-Serine => Pyruvate. L-Serine <=> Pyruvate + Ammonia (R00220, EC 4.3.1.17, 4.3.1.19). Catalysed by L-serine dehydratase: QO259_04150; threonine dehydratase: eutB (QO259_02925), ilvA (QO259_19150).

## Threonine biosynthesis, aspartate => homoserine => threonine (module M00018, complete in this genome)
(1) L-Aspartate => 4-Phospho-L-aspartate. ATP + L-Aspartate <=> ADP + 4-Phospho-L-aspartate (R00480, EC 2.7.2.4). Catalysed by aspartate kinase: QO259_14070.
(2) 4-Phospho-L-aspartate => L-Aspartate 4-semialdehyde. L-Aspartate 4-semialdehyde + Orthophosphate + NADP+ <=> 4-Phospho-L-aspartate + NADPH + H+ (R02291, EC 1.2.1.11). Catalysed by aspartate-semialdehyde dehydrogenase: asd (QO259_10810).
(3) L-Aspartate 4-semialdehyde <=> L-Homoserine. L-Homoserine + NAD+ <=> L-Aspartate 4-semialdehyde + NADH + H+ (R01773, EC 1.1.1.3). Catalysed by homoserine dehydrogenase: QO259_02415. Alternatively: L-Homoserine + NADP+ <=> L-Aspartate 4-semialdehyde + NADPH + H+ (R01775, EC 1.1.1.3). Catalysed by homoserine dehydrogenase: QO259_02415.
(4) L-Homoserine => O-Phospho-L-homoserine. ATP + L-Homoserine <=> ADP + O-Phospho-L-homoserine (R01771, EC 2.7.1.39). Catalysed by homoserine kinase type II: QO259_01385.
(5) O-Phospho-L-homoserine => L-Threonine. O-Phospho-L-homoserine + H2O <=> L-Threonine + Orthophosphate (R01466, EC 4.2.3.1). Catalysed by threonine synthase: thrC (QO259_02420).

## Ectoine biosynthesis, aspartate => ectoine (module M00033, complete in this genome)
(1) L-Aspartate => 4-Phospho-L-aspartate. Reaction R00480 (QO259_14070), as in step 1 of module M00018.
(2) 4-Phospho-L-aspartate => L-Aspartate 4-semialdehyde. Reaction R02291 (asd), as in step 2 of module M00018.
(3) L-Aspartate 4-semialdehyde => L-2,4-Diaminobutanoate. L-Glutamate + L-Aspartate 4-semialdehyde <=> 2-Oxoglutarate + L-2,4-Diaminobutanoate (R06977, EC 2.6.1.76). Catalysed by diaminobutyrate-2-oxoglutarate transaminase: ectB (QO259_08500); L-2,4-diaminobutyrate transaminase: QO259_02920.
(4) L-2,4-Diaminobutanoate => N(gamma)-Acetyldiaminobutyrate. L-2,4-Diaminobutanoate + Acetyl-CoA <=> N(gamma)-Acetyldiaminobutyrate + CoA (R06978, EC 2.3.1.178). Catalysed by L-2,4-diaminobutyric acid acetyltransferase: ectA (QO259_08495).
(5) N(gamma)-Acetyldiaminobutyrate => Ectoine. N(gamma)-Acetyldiaminobutyrate <=> H2O + Ectoine (R06979, EC 4.2.1.108). Catalysed by L-ectoine synthase: QO259_08505.

## Serine biosynthesis, glycerate-3P => serine (module M00020, complete in this genome)
(1) 3-Phospho-D-glycerate <=> 3-Phosphonooxypyruvate. 3-Phospho-D-glycerate + NAD+ <=> 3-Phosphonooxypyruvate + NADH + H+ (R01513, EC 1.1.1.95). Catalysed by D-3-phosphoglycerate dehydrogenase / 2-oxoglutarate reductase: QO259_13025, QO259_15120, serA (QO259_19475).
(2) 3-Phosphonooxypyruvate <=> O-Phospho-L-serine. O-Phospho-L-serine + 2-Oxoglutarate <=> 3-Phosphonooxypyruvate + L-Glutamate (R04173, EC 2.6.1.52). Catalysed by phosphoserine aminotransferase: serC (QO259_06390).
(3) O-Phospho-L-serine => L-Serine. O-Phospho-L-serine + H2O <=> L-Serine + Orthophosphate (R00582, EC 3.1.3.3). Catalysed by phosphoserine phosphatase: serB (QO259_11925).

## Betaine biosynthesis, choline => betaine (module M00555, complete in this genome)
(1) Choline => Betaine aldehyde. Choline + Acceptor <=> Betaine aldehyde + Reduced acceptor (R01025, EC 1.1.99.1). Catalysed by choline dehydrogenase: betA (QO259_10220).
(2) Betaine aldehyde => Betaine. Betaine aldehyde + NAD+ + H2O <=> Betaine + NADH + 2 H+ (R02565, EC 1.2.1.8). Catalysed by betaine-aldehyde dehydrogenase: betB (QO259_10215), QO259_12415. Alternatively: Betaine aldehyde + NADP+ + H2O <=> Betaine + NADPH + 2 H+ (R02566, EC 1.2.1.8). Catalysed by betaine-aldehyde dehydrogenase: betB, QO259_12415.

## Glycine cleavage system (module M00621, complete in this genome)
(1) Glycine + Lipoylprotein <=> [Protein]-S8-aminomethyldihydrolipoyllysine + CO2 (R03425, EC 1.4.4.2). Catalysed by glycine cleavage system P protein (glycine dehydrogenase): gcvP (QO259_08130).
(2) [Protein]-S8-aminomethyldihydrolipoyllysine + Tetrahydrofolate <=> Dihydrolipoylprotein + 5,10-Methylenetetrahydrofolate + Ammonia (R04125, EC 2.1.2.10). Catalysed by glycine cleavage system T protein (aminomethyltransferase): gcvT (QO259_08145).
(3) Dihydrolipoylprotein => Lipoylprotein. Dihydrolipoylprotein + NAD+ <=> Lipoylprotein + NADH + H+ (R03815, EC 1.8.1.4). Catalysed by dihydrolipoyl dehydrogenase: lpdA (QO259_11605).
(4) From the substrate of step 2: Glycine + Tetrahydrofolate => Ammonia + 5,10-Methylenetetrahydrofolate. Glycine + Tetrahydrofolate + NAD+ <=> 5,10-Methylenetetrahydrofolate + Ammonia + CO2 + NADH + H+ (R01221, EC 1.4.1.27). Catalysed by glycine cleavage system P protein (glycine dehydrogenase): gcvP; dihydrolipoyl dehydrogenase: lpdA; glycine cleavage system T protein (aminomethyltransferase): gcvT; glycine cleavage system H protein: gcvH (QO259_08135).

## Ectoine degradation, ectoine => aspartate (module M00919, complete in this genome)
(1) Ectoine => N(alpha)-Acetyl-L-2,4-diaminobutyrate. Ectoine + H2O <=> N(alpha)-Acetyl-L-2,4-diaminobutyrate (R09800, EC 3.5.4.44). Catalysed by ectoine hydrolase: doeA (QO259_02880).
(2) N(alpha)-Acetyl-L-2,4-diaminobutyrate => L-2,4-Diaminobutanoate. N(alpha)-Acetyl-L-2,4-diaminobutyrate + H2O <=> L-2,4-Diaminobutanoate + Acetate (R09801, EC 3.5.1.125). Catalysed by N2-acetyl-L-2,4-diaminobutanoate deacetylase: doeB (QO259_02885).
(3) L-2,4-Diaminobutanoate => L-Aspartate 4-semialdehyde. Reaction R06977 (ectB, QO259_02920), as in step 3 of module M00033.
(4) L-Aspartate 4-semialdehyde => L-Aspartate. Reaction R09805. No gene is listed for this step.

## Further reactions
- Ectoine => 5-Hydroxyectoine. Ectoine + 2-Oxoglutarate + Oxygen <=> 5-Hydroxyectoine + Succinate + CO2 (R08050, EC 1.14.11.55). Catalysed by ectoine hydroxylase: thpD (QO259_01370).
- 5-Hydroxyectoine <=> (2S,3S)-2-Acetamido-3-hydroxy-4-aminobutyrate. 5-Hydroxyectoine + H2O <=> (2S,3S)-2-Acetamido-3-hydroxy-4-aminobutyrate (R13638, EC 3.5.4.44). Catalysed by ectoine hydrolase: doeA.
- (2S,3S)-2-Acetamido-3-hydroxy-4-aminobutyrate => 4-Amino-L-allothreonine. (2S,3S)-2-Acetamido-3-hydroxy-4-aminobutyrate + H2O <=> 4-Amino-L-allothreonine + Acetate (R13639, EC 3.5.1.125). Catalysed by N2-acetyl-L-2,4-diaminobutanoate deacetylase: doeB.
- L-Threonine <=> Glycine. L-Threonine <=> Glycine + Acetaldehyde (R00751, EC 4.1.2.48). Catalysed by threonine aldolase: QO259_02520, ltaE (QO259_15255).
- Glycine <=> L-Allothreonine. L-Allothreonine <=> Glycine + Acetaldehyde (R06171, EC 4.1.2.48). Catalysed by threonine aldolase: QO259_02520, ltaE.
- L-Threonine => 2-Oxobutanoate. L-Threonine <=> 2-Oxobutanoate + Ammonia (R00996, EC 4.3.1.19). Catalysed by threonine dehydratase: eutB, ilvA.
- L-Serine <=> D-Serine (R00589, EC 5.1.1.10). Catalysed by amino-acid racemase: QO259_17020.
- L-Serine => Phosphatidylserine. CDP-diacylglycerol + L-Serine <=> CMP + Phosphatidylserine (R01800, EC 2.7.8.8). Catalysed by CDP-diacylglycerol---serine O-phosphatidyltransferase: pssA (QO259_00540).
- L-Serine => L-Tryptophan. L-Serine + Indoleglycerol phosphate <=> L-Tryptophan + D-Glyceraldehyde 3-phosphate + H2O (R02722, EC 4.2.1.20). Catalysed by tryptophan synthase alpha chain: trpA (QO259_10775), trpA (QO259_18255); tryptophan synthase beta chain: trpB (QO259_10780), trpB (QO259_18250).
- D-Glycerate <=> Hydroxypyruvate. D-Glycerate + NAD+ <=> Hydroxypyruvate + NADH + H+ (R01388, EC 1.1.1.29, 1.1.1.81). Catalysed by glycerate dehydrogenase: QO259_08270; glyoxylate/hydroxypyruvate reductase: QO259_02870, QO259_16595.
- D-Glycerate <=> Hydroxypyruvate. D-Glycerate + NADP+ <=> Hydroxypyruvate + NADPH + H+ (R01392, EC 1.1.1.79, 1.1.1.81). Catalysed by glyoxylate/hydroxypyruvate reductase: QO259_02870, QO259_16595.
- D-Glycerate => 2-Phospho-D-glycerate. D-Glycerate + ATP <=> 2-Phospho-D-glycerate + ADP (R08572, EC 2.7.1.165). Catalysed by glycerate 2-kinase: QO259_01580.
- 2-Phospho-D-glycerate <=> 3-Phospho-D-glycerate (R01518, EC 5.4.2.12). Catalysed by 2,3-bisphosphoglycerate-independent phosphoglycerate mutase: gpmI (QO259_19210).

## Modules complete in this genome
- Serine biosynthesis, glycerate-3P => serine (M00020)
- Ectoine biosynthesis, aspartate => ectoine (M00033)
- Threonine biosynthesis, aspartate => homoserine => threonine (M00018)
- Betaine biosynthesis, choline => betaine (M00555)
- Glycine cleavage system (M00621)
- Betaine degradation, bacteria, betaine => pyruvate (M00975)
- Ectoine degradation, ectoine => aspartate (M00919)
